# Purine metabolism - Pseudoduganella albidiflava
KEGG pathway mali00230
Organism: Pseudoduganella albidiflava (Prokaryotes > Bacteria > Betaproteobacteria > Pseudoduganella)
Derived from the reference map by orthology, which does not show that the pathway is active here.
Only part of this genome's gene assignments is listed here.
Class: Metabolism > Nucleotide metabolism

De novo purine biosynthesis, PRPP + glutamine => IMP (module M00048, complete in this genome)
1. 5-Phospho-alpha-D-ribose 1-diphosphate + L-Glutamine => 5-Phosphoribosylamine. 5-Phosphoribosylamine + Diphosphate + L-Glutamate <=> L-Glutamine + 5-Phospho-alpha-D-ribose 1-diphosphate + H2O (R01072, EC 2.4.2.14). Catalysed by amidophosphoribosyltransferase: EYF70_05360.
2. 5-Phosphoribosylamine => 5'-Phosphoribosylglycinamide. ATP + 5-Phosphoribosylamine + Glycine <=> ADP + Orthophosphate + 5'-Phosphoribosylglycinamide (R04144, EC 6.3.4.13). Catalysed by phosphoribosylamine---glycine ligase: purD (EYF70_03215).
3. 5'-Phosphoribosylglycinamide => 5'-Phosphoribosyl-N-formylglycinamide. 10-Formyltetrahydrofolate + 5'-Phosphoribosylglycinamide <=> Tetrahydrofolate + 5'-Phosphoribosyl-N-formylglycinamide (R04325, EC 2.1.2.2). Catalysed by phosphoribosylglycinamide formyltransferase 1: EYF70_03995.
4. 5'-Phosphoribosyl-N-formylglycinamide => 2-(Formamido)-N1-(5'-phosphoribosyl)acetamidine. Reaction R04463.
5. 2-(Formamido)-N1-(5'-phosphoribosyl)acetamidine => Aminoimidazole ribotide. Reaction R04208.
6. Aminoimidazole ribotide => 5-Carboxyamino-1-(5-phospho-D-ribosyl)imidazole. Reaction R07404.
7. 5-Carboxyamino-1-(5-phospho-D-ribosyl)imidazole <=> 1-(5-Phospho-D-ribosyl)-5-amino-4-imidazolecarboxylate (R07405, EC 5.4.99.18). Catalysed by 5-(carboxyamino)imidazole ribonucleotide mutase: purE (EYF70_01095).
8. 1-(5-Phospho-D-ribosyl)-5-amino-4-imidazolecarboxylate <=> 1-(5'-Phosphoribosyl)-5-amino-4-(N-succinocarboxamide)-imidazole. Reaction R04591.
9. 1-(5'-Phosphoribosyl)-5-amino-4-(N-succinocarboxamide)-imidazole <=> 1-(5'-Phosphoribosyl)-5-amino-4-imidazolecarboxamide. 1-(5'-Phosphoribosyl)-5-amino-4-(N-succinocarboxamide)-imidazole <=> Fumarate + 1-(5'-Phosphoribosyl)-5-amino-4-imidazolecarboxamide (R04559, EC 4.3.2.2). Catalysed by adenylosuccinate lyase: EYF70_00170.
10. 1-(5'-Phosphoribosyl)-5-amino-4-imidazolecarboxamide => 1-(5'-Phosphoribosyl)-5-formamido-4-imidazolecarboxamide. 10-Formyltetrahydrofolate + 1-(5'-Phosphoribosyl)-5-amino-4-imidazolecarboxamide <=> Tetrahydrofolate + 1-(5'-Phosphoribosyl)-5-formamido-4-imidazolecarboxamide (R04560, EC 2.1.2.3). Catalysed by phosphoribosylaminoimidazolecarboxamide formyltransferase / IMP cyclohydrolase: purH (EYF70_24415).
11. 1-(5'-Phosphoribosyl)-5-formamido-4-imidazolecarboxamide <=> IMP. IMP + H2O <=> 1-(5'-Phosphoribosyl)-5-formamido-4-imidazolecarboxamide (R01127, EC 3.5.4.10). Catalysed by phosphoribosylaminoimidazolecarboxamide formyltransferase / IMP cyclohydrolase: purH.

Adenine ribonucleotide degradation, AMP => Urate (module M00958, complete in this genome)
1. AMP => IMP. Reaction R00181.
2. IMP => Inosine. IMP + H2O <=> Inosine + Orthophosphate (R01126, EC 3.1.3.5). Catalysed by 5'-nucleotidase: EYF70_23510; 5'/3'-nucleotidase: surE (EYF70_06050).
3. From the substrate of step 1: AMP => Adenosine. AMP + H2O <=> Adenosine + Orthophosphate (R00183, EC 3.1.3.5). Catalysed by 5'-nucleotidase: EYF70_23510; 5'/3'-nucleotidase: surE.
4. Adenosine => Inosine. Adenosine + H2O <=> Inosine + Ammonia (R01560, EC 3.5.4.4). Catalysed by adenosine deaminase: EYF70_23520; purine-nucleoside/S-methyl-5'-thioadenosine phosphorylase / adenosine deaminase: pgeF (EYF70_14320).
5. Inosine <=> Hypoxanthine. Inosine + Orthophosphate <=> Hypoxanthine + alpha-D-Ribose 1-phosphate (R01863, EC 2.4.2.1). Catalysed by purine-nucleoside phosphorylase: xapA (EYF70_23440); purine-nucleoside/S-methyl-5'-thioadenosine phosphorylase / adenosine deaminase: pgeF.
6. Hypoxanthine => Xanthine. Hypoxanthine + NAD+ + H2O <=> Xanthine + NADH + H+ (R01768, EC 1.17.1.4). Catalysed by xanthine dehydrogenase YagR molybdenum-binding subunit: EYF70_02910, EYF70_02950; xanthine dehydrogenase small subunit: xdhA (EYF70_23540); xanthine dehydrogenase large subunit: xdhB (EYF70_23535); xanthine dehydrogenase YagT iron-sulfur-binding subunit: EYF70_02960, EYF70_14600, EYF70_16530.
7. Xanthine => Urate. Xanthine + NAD+ + H2O <=> Urate + NADH + H+ (R02103, EC 1.17.1.4). Catalysed by xanthine dehydrogenase YagR molybdenum-binding subunit: EYF70_02910, EYF70_02950; xanthine dehydrogenase small subunit: xdhA; xanthine dehydrogenase large subunit: xdhB; xanthine dehydrogenase YagT iron-sulfur-binding subunit: EYF70_02960, EYF70_14600, EYF70_16530.

Deoxyribonucleotide biosynthesis, ADP/GDP/CDP/UDP => dATP/dGTP/dCTP/dUTP (module M00053, complete in this genome)
1. ADP => dADP. dADP + Thioredoxin disulfide + H2O <=> Thioredoxin + ADP (R02017, EC 1.17.4.1). Catalysed by ribonucleoside-diphosphate reductase alpha chain: EYF70_02125; ribonucleoside-diphosphate reductase beta chain: EYF70_02130.
2. dADP <=> dATP. ATP + dADP <=> ADP + dATP (R01137, EC 2.7.4.6). Catalysed by nucleoside-diphosphate kinase: EYF70_06090.
3. New starting compound: GDP => dGDP. dGDP + Thioredoxin disulfide + H2O <=> GDP + Thioredoxin (R02019, EC 1.17.4.1). Catalysed by ribonucleoside-diphosphate reductase alpha chain: EYF70_02125; ribonucleoside-diphosphate reductase beta chain: EYF70_02130.
4. dGDP <=> dGTP. ATP + dGDP <=> ADP + dGTP (R01857, EC 2.7.4.6). Catalysed by nucleoside-diphosphate kinase: EYF70_06090.
5. New starting compound: CDP => dCDP. dCDP + Thioredoxin disulfide + H2O <=> Thioredoxin + CDP (R02024, EC 1.17.4.1). Catalysed by ribonucleoside-diphosphate reductase alpha chain: EYF70_02125; ribonucleoside-diphosphate reductase beta chain: EYF70_02130.
6. dCDP => dCTP. ATP + dCDP <=> ADP + dCTP (R02326, EC 2.7.4.6). Catalysed by nucleoside-diphosphate kinase: EYF70_06090.
7. New starting compound: UDP => dUDP. dUDP + Thioredoxin disulfide + H2O <=> Thioredoxin + UDP (R02018, EC 1.17.4.1). Catalysed by ribonucleoside-diphosphate reductase alpha chain: EYF70_02125; ribonucleoside-diphosphate reductase beta chain: EYF70_02130.
8. dUDP => dUTP. ATP + dUDP <=> ADP + dUTP (R02331, EC 2.7.4.6). Catalysed by nucleoside-diphosphate kinase: EYF70_06090.

Guanine ribonucleotide degradation, GMP => Urate (module M00959, complete in this genome)
1. GMP => Guanosine. GMP + H2O <=> Guanosine + Orthophosphate (R01227, EC 3.1.3.5). Catalysed by 5'-nucleotidase: EYF70_23510; 5'/3'-nucleotidase: surE.
2. Guanosine <=> Guanine. Guanosine + Orthophosphate <=> Guanine + alpha-D-Ribose 1-phosphate (R02147, EC 2.4.2.1). Catalysed by purine-nucleoside phosphorylase: xapA; purine-nucleoside/S-methyl-5'-thioadenosine phosphorylase / adenosine deaminase: pgeF.
3. Guanine => Xanthine. Guanine + H2O <=> Xanthine + Ammonia (R01676, EC 3.5.4.3). Catalysed by guanine deaminase: guaD (EYF70_02840), guaD (EYF70_23525).
4. Xanthine => Urate. Reaction R02103 (EYF70_02910, EYF70_02950, xdhA, xdhB, EYF70_02960, EYF70_14600, EYF70_16530), as in step 7 of module M00958.

Adenine ribonucleotide biosynthesis, IMP => ADP,ATP (module M00049, complete in this genome)
1. IMP => N6-(1,2-Dicarboxyethyl)-AMP. GTP + IMP + L-Aspartate <=> GDP + Orthophosphate + N6-(1,2-Dicarboxyethyl)-AMP (R01135, EC 6.3.4.4). Catalysed by adenylosuccinate synthase: EYF70_06160.
2. N6-(1,2-Dicarboxyethyl)-AMP => AMP. N6-(1,2-Dicarboxyethyl)-AMP <=> Fumarate + AMP (R01083, EC 4.3.2.2). Catalysed by adenylosuccinate lyase: EYF70_00170.
3. AMP <=> ADP. Reaction R00127 or R00333.
4. ADP <=> ATP. ATP + NDP <=> ADP + Nucleoside triphosphate (R00331, EC 2.7.4.6). Catalysed by nucleoside-diphosphate kinase: EYF70_06090.

Guanine ribonucleotide biosynthesis, IMP => GDP,GTP (module M00050, partly present)
1. IMP => Xanthosine 5'-phosphate. IMP + NAD+ + H2O <=> Xanthosine 5'-phosphate + NADH + H+ (R01130, EC 1.1.1.205). Catalysed by IMP dehydrogenase: guaB (EYF70_10290).
2. Xanthosine 5'-phosphate => GMP. ATP + Xanthosine 5'-phosphate + Ammonia <=> AMP + Diphosphate + GMP (R01230, EC 6.3.5.2). Catalysed by GMP synthase (glutamine-hydrolysing): guaA (EYF70_10295). Alternatively: ATP + Xanthosine 5'-phosphate + L-Glutamine + H2O <=> AMP + Diphosphate + GMP + L-Glutamate (R01231, EC 6.3.5.2). Catalysed by GMP synthase (glutamine-hydrolysing): guaA.
3. GMP <=> GDP. Reaction R00332.
4. GDP <=> GTP. ATP + GDP <=> ADP + GTP (R00330, EC 2.7.4.6). Catalysed by nucleoside-diphosphate kinase: EYF70_06090.

Further reactions
  5-Hydroxyisourate => 5-Hydroxy-2-oxo-4-ureido-2,5-dihydro-1H-imidazole-5-carboxylate. 5-Hydroxyisourate + H2O <=> 5-Hydroxy-2-oxo-4-ureido-2,5-dihydro-1H-imidazole-5-carboxylate (R06601, EC 3.5.2.17). Catalysed by 5-hydroxyisourate hydrolase: uraH (EYF70_11300), uraH (EYF70_18325).
  (S)-Allantoin <=> Allantoate. (S)-Allantoin + H2O <=> Allantoate (R02425, EC 3.5.2.5). Catalysed by allantoinase: puuE (EYF70_11290).
  AMP => Adenine. AMP + H2O <=> Adenine + D-Ribose 5-phosphate (R00182, EC 3.2.2.4). Catalysed by AMP nucleosidase: EYF70_08820; pyrimidine/purine-5'-nucleotide nucleosidase: EYF70_14185.
  Adenine <=> Deoxyadenosine. Deoxyadenosine + Orthophosphate <=> Adenine + 2-Deoxy-D-ribose 1-phosphate (R02557, EC 2.4.2.1). Catalysed by purine-nucleoside phosphorylase: xapA.
  dAMP <=> Deoxyadenosine. dAMP + H2O <=> Deoxyadenosine + Orthophosphate (R02088, EC 3.1.3.5, 3.1.3.89). Catalysed by 5'-nucleotidase: EYF70_23510; 5'/3'-nucleotidase: surE; 5'-nucleotidase: EYF70_09300.
  Deoxyadenosine => Deoxyinosine. Deoxyadenosine + H2O <=> Deoxyinosine + Ammonia (R02556, EC 3.5.4.4). Catalysed by adenosine deaminase: EYF70_23520.
  Deoxyinosine <=> Hypoxanthine. Deoxyinosine + Orthophosphate <=> Hypoxanthine + 2-Deoxy-D-ribose 1-phosphate (R02748, EC 2.4.2.1). Catalysed by purine-nucleoside phosphorylase: xapA.
  Adenosine <=> Adenine. Adenosine + Orthophosphate <=> Adenine + alpha-D-Ribose 1-phosphate (R01561, EC 2.4.2.1). Catalysed by purine-nucleoside phosphorylase: xapA; purine-nucleoside/S-methyl-5'-thioadenosine phosphorylase / adenosine deaminase: pgeF.
  Xanthosine 5'-phosphate => Xanthosine. Xanthosine 5'-phosphate + H2O <=> Xanthosine + Orthophosphate (R02719, EC 3.1.3.5). Catalysed by 5'-nucleotidase: EYF70_23510; 5'/3'-nucleotidase: surE.
  Xanthosine <=> Xanthine. Xanthosine + Orthophosphate <=> Xanthine + alpha-D-Ribose 1-phosphate (R02297, EC 2.4.2.1). Catalysed by purine-nucleoside phosphorylase: xapA.
  Urea => HCO3- + Ammonia. Urea + 2 H2O <=> HCO3- + 2 Ammonia (R13420, EC 3.5.1.5). Catalysed by urease subunit alpha: ureC (EYF70_15660); urease subunit beta: EYF70_15665; urease subunit gamma: EYF70_15670.
  ATP => 3',5'-Cyclic AMP. ATP <=> 3',5'-Cyclic AMP + Diphosphate (R00089, EC 4.6.1.1). Catalysed by adenylate cyclase: EYF70_05460.
  ATP => dATP. ATP + Formate <=> dATP + CO2 + H2O (R11634, EC 1.1.98.6). Catalysed by ribonucleoside-triphosphate reductase (formate): EYF70_11990.
  dGTP => dGMP. dGTP + H2O <=> dGMP + Diphosphate (R01855, EC 3.6.1.-). Catalysed by XTP/dITP diphosphohydrolase: rdgB (EYF70_04685).
  dGMP <=> Deoxyguanosine. dGMP + H2O <=> Deoxyguanosine + Orthophosphate (R01968, EC 3.1.3.5, 3.1.3.89). Catalysed by 5'-nucleotidase: EYF70_23510; 5'/3'-nucleotidase: surE; 5'-nucleotidase: EYF70_09300.
  N6-Succino-2-amino-2'-deoxyadenylate => dZMP. N6-Succino-2-amino-2'-deoxyadenylate <=> dZMP + Fumarate (R12851, EC 4.3.2.2). Catalysed by adenylosuccinate lyase: EYF70_00170.
  dZDP => dZTP. dZDP + ATP <=> dZTP + ADP (R12853, EC 2.7.4.6). Catalysed by nucleoside-diphosphate kinase: EYF70_06090.
  Deoxyguanosine <=> Guanine. Deoxyguanosine + Orthophosphate <=> Guanine + 2-Deoxy-D-ribose 1-phosphate (R01969, EC 2.4.2.1). Catalysed by purine-nucleoside phosphorylase: xapA.
  GTP => Guanosine 3'-diphosphate 5'-triphosphate. ATP + GTP <=> AMP + Guanosine 3'-diphosphate 5'-triphosphate (R00429, EC 2.7.6.5). Catalysed by GTP pyrophosphokinase: EYF70_09770.
  Guanosine 3'-diphosphate 5'-triphosphate <=> Guanosine 3',5'-bis(diphosphate). Guanosine 3'-diphosphate 5'-triphosphate + H2O <=> Guanosine 3',5'-bis(diphosphate) + Orthophosphate (R03409, EC 3.6.1.11, 3.6.1.40). Catalysed by exopolyphosphatase / guanosine-5'-triphosphate,3'-diphosphate pyrophosphatase: EYF70_18070.
  GTP => 3',5'-Cyclic GMP. GTP <=> 3',5'-Cyclic GMP + Diphosphate (R00434, EC 4.6.1.1). Catalysed by adenylate cyclase: EYF70_05460.
  GTP => dGTP. GTP + Formate <=> dGTP + CO2 + H2O (R11633, EC 1.1.98.6). Catalysed by ribonucleoside-triphosphate reductase (formate): EYF70_11990.
  IDP <=> ITP. ATP + IDP <=> ADP + ITP (R00722, EC 2.7.4.6). Catalysed by nucleoside-diphosphate kinase: EYF70_06090.
  ITP => IMP. ITP + H2O <=> IMP + Diphosphate (R00720, EC 3.6.1.66). Catalysed by XTP/dITP diphosphohydrolase: rdgB.
  ADP-ribose => D-Ribose 5-phosphate. ADP-ribose + H2O <=> AMP + D-Ribose 5-phosphate (R01054, EC 3.6.1.13, 3.6.1.-). Catalysed by ADP-ribose diphosphatase: EYF70_06720.
  alpha-D-Ribose 1-phosphate <=> D-Ribose 5-phosphate (R01057, EC 5.4.2.2). Catalysed by phosphomannomutase / phosphoglucomutase: EYF70_02370.
  XTP => Xanthosine 5'-phosphate. XTP + H2O <=> Xanthosine 5'-phosphate + Diphosphate (R02720, EC 3.6.1.66). Catalysed by XTP/dITP diphosphohydrolase: rdgB.
  dIDP <=> dITP. ATP + dIDP <=> ADP + dITP (R03530, EC 2.7.4.6). Catalysed by nucleoside-diphosphate kinase: EYF70_06090.
  dITP => 2'-Deoxyinosine 5'-phosphate. dITP + H2O <=> 2'-Deoxyinosine 5'-phosphate + Diphosphate (R03531, EC 3.6.1.66). Catalysed by XTP/dITP diphosphohydrolase: rdgB.
  2',3'-Cyclic AMP => 3'-AMP. 2',3'-Cyclic AMP + H2O <=> 3'-AMP (R03537, EC 3.1.4.16). Catalysed by 2',3'-cyclic-nucleotide 2'-phosphodiesterase / 3'-nucleotidase: EYF70_04980.
  3'-AMP => Adenosine. 3'-AMP + H2O <=> Adenosine + Orthophosphate (R01562, EC 3.1.3.6). Catalysed by 2',3'-cyclic-nucleotide 2'-phosphodiesterase / 3'-nucleotidase: EYF70_04980; 5'/3'-nucleotidase: surE.
  2',3'-Cyclic GMP => Guanosine 3'-phosphate. 2',3'-Cyclic GMP + H2O <=> Guanosine 3'-phosphate (R05135, EC 3.1.4.16). Catalysed by 2',3'-cyclic-nucleotide 2'-phosphodiesterase / 3'-nucleotidase: EYF70_04980.
  Guanosine 3'-phosphate => Guanosine. Guanosine 3'-phosphate + H2O <=> Guanosine + Orthophosphate (R02148, EC 3.1.3.6). Catalysed by 2',3'-cyclic-nucleotide 2'-phosphodiesterase / 3'-nucleotidase: EYF70_04980; 5'/3'-nucleotidase: surE.
  Sulfate => Adenylyl sulfate. ATP + Sulfate <=> Diphosphate + Adenylyl sulfate (R00529, EC 2.7.7.4). Catalysed by sulfate adenylyltransferase subunit 1: EYF70_20530; sulfate adenylyltransferase subunit 2: cysD (EYF70_20525).

Modules complete in this genome
  De novo purine biosynthesis, PRPP + glutamine => IMP (M00048)
  Adenine ribonucleotide biosynthesis, IMP => ADP,ATP (M00049)
  Deoxyribonucleotide biosynthesis, ADP/GDP/CDP/UDP => dATP/dGTP/dCTP/dUTP (M00053)
  Guanine ribonucleotide degradation, GMP => Urate (M00959)
  Adenine ribonucleotide degradation, AMP => Urate (M00958)
